Molybdopterin biosynthesis in Lysinibacillus telephonicus

Class: Cofactor biosynthesis. Proteins placed by automatic annotation (unreviewed entries).

Member: molybdopterin molybdotransferase (EC 2.10.1.1). Genes: EKG35_08515 (A0A431UTX5)
  adenylyl-molybdopterin + molybdate = Mo-molybdopterin + AMP + H(+) [RHEA:35047]
Member: GTP 3',8-cyclase (EC 4.1.99.22). Genes: moaA (EKG35_08540, A0A431USN1)
  GTP + AH2 + S-adenosyl-L-methionine = (8S)-3',8-cyclo-7,8-dihydroguanosine 5'-triphosphate + 5'-deoxyadenosine + L-methionine + A + H(+) [RHEA:49576]
Member: cyclic pyranopterin monophosphate synthase (EC 4.6.1.17). Genes: moaC (EKG35_08535, A0A431USK3)
  (8S)-3',8-cyclo-7,8-dihydroguanosine 5'-triphosphate = cyclic pyranopterin phosphate + diphosphate [RHEA:49580]
Other members. Genes: moaD (EKG35_08500, A0A431USI8), EKG35_08525 (A0A431UTX0)
